Do027745.1 targets (part 2 of 2)
Dichanthelium oligosanthes, PlantRegMap

Method: promoter scan with the factor's binding motif, no further support

Genes with the motif in their promoter, continued:
Do014841.1, Do014844.1, Do014847.1, Do014864.1, Do014867.1, Do014874.1, Do014880.1, Do014883.1, Do014886.1, Do014897.1, Do014909.1, Do014919.1, Do014921.1, Do014932.1, Do014955.1, Do014957.1, Do014964.1, Do014969.1, Do014976.1, Do014984.1, Do014987.1, Do014989.1, Do014993.1, Do015007.1, Do015015.1,
Do015026.1, Do015028.1, Do015030.1, Do015031.1, Do015037.1, Do015041.1, Do015049.1, Do015056.1, Do015061.1, Do015071.1, Do015079.1, Do015080.1, Do015096.1, Do015098.1, Do015103.1, Do015120.1, Do015125.1, Do015131.1, Do015136.1, Do015144.1, Do015148.1, Do015158.1, Do015185.1, Do015190.1, Do015196.1,
Do015201.1, Do015212.1, Do015215.1, Do015217.1, Do015227.1, Do015230.1, Do015234.1, Do015237.1, Do015238.1, Do015247.1, Do015250.1, Do015279.1, Do015293.1, Do015330.1, Do015342.1, Do015348.1, Do015360.1, Do015363.1, Do015373.1, Do015374.1, Do015377.1, Do015381.1, Do015387.1, Do015393.1, Do015408.1,
Do015414.1, Do015430.1, Do015441.1, Do015443.1, Do015457.1, Do015458.1, Do015460.1, Do015486.1, Do015491.1, Do015497.1, Do015499.1, Do015507.1, Do015510.1, Do015515.1, Do015528.1, Do015537.1, Do015539.1, Do015547.1, Do015550.1, Do015553.1, Do015560.1, Do015562.1, Do015608.1, Do015617.1, Do015622.1,
Do015628.1, Do015638.1, Do015640.1, Do015644.1, Do015656.1, Do015659.1, Do015661.1, Do015662.1, Do015671.1, Do015674.1, Do015690.1, Do015694.1, Do015698.1, Do015700.1, Do015714.1, Do015717.1, Do015718.1, Do015736.1, Do015748.1, Do015750.1, Do015757.1, Do015763.1, Do015768.1, Do015779.1, Do015780.1,
Do015782.1, Do015783.1, Do015786.1, Do015795.1, Do015803.1, Do015810.1, Do015816.1, Do015824.1, Do015836.1, Do015844.1, Do015853.1, Do015857.1, Do015859.1, Do015868.1, Do015871.1, Do015873.1, Do015874.1, Do015876.1, Do015902.1, Do015916.1, Do015930.1, Do015941.1, Do015945.1, Do015968.1, Do015977.1,
Do015981.1, Do015985.1, Do015989.1, Do015992.1, Do016000.1, Do016006.1, Do016011.1, Do016013.1, Do016026.1, Do016027.1, Do016028.1, Do016047.1, Do016055.1, Do016067.1, Do016068.1, Do016080.1, Do016093.1, Do016110.1, Do016111.1, Do016114.1, Do016115.1, Do016116.1, Do016120.1, Do016124.1, Do016126.1,
Do016142.1, Do016150.1, Do016156.1, Do016157.1, Do016175.1, Do016186.1, Do016187.1, Do016202.1, Do016218.1, Do016229.1, Do016233.1, Do016236.1, Do016242.1, Do016243.1, Do016250.1, Do016252.1, Do016255.1, Do016266.1, Do016287.1, Do016293.1, Do016294.1, Do016300.1, Do016306.1, Do016327.1, Do016329.1,
Do016332.1, Do016334.1, Do016337.1, Do016349.1, Do016352.1, Do016359.1, Do016369.1, Do016370.1, Do016382.1, Do016398.1, Do016418.1, Do016427.1, Do016431.1, Do016441.1, Do016444.1, Do016477.1, Do016479.1, Do016480.1, Do016481.1, Do016499.1, Do016500.1, Do016504.1, Do016508.1, Do016521.1, Do016526.1,
Do016547.1, Do016553.1, Do016562.1, Do016590.1, Do016599.1, Do016607.1, Do016609.1, Do016619.1, Do016632.1, Do016635.1, Do016647.1, Do016653.1, Do016658.1, Do016666.1, Do016683.1, Do016684.1, Do016687.1, Do016731.1, Do016739.1, Do016740.1, Do016743.1, Do016748.1, Do016750.1, Do016756.1, Do016785.1,
Do016786.1, Do016793.1, Do016799.1, Do016804.1, Do016809.1, Do016812.1, Do016815.1, Do016829.1, Do016857.1, Do016866.1, Do016876.1, Do016895.1, Do016905.1, Do016911.1, Do016913.1, Do016927.1, Do016928.1, Do016934.1, Do016938.1, Do016945.1, Do016948.1, Do016955.1, Do016956.1, Do016970.1, Do016973.1,
Do016977.1, Do016986.1, Do016997.1, Do017019.1, Do017030.1, Do017049.1, Do017055.1, Do017059.1, Do017075.1, Do017082.1, Do017094.1, Do017096.1, Do017103.1, Do017108.1, Do017127.1, Do017144.1, Do017155.1, Do017163.1, Do017180.1, Do017209.1, Do017214.1, Do017216.1, Do017231.1, Do017233.1, Do017246.1,
Do017265.1, Do017270.1, Do017274.1, Do017296.1, Do017302.1, Do017303.1, Do017307.1, Do017320.1, Do017332.1, Do017333.1, Do017334.1, Do017349.1, Do017359.1, Do017367.1, Do017381.1, Do017382.1, Do017394.1, Do017423.1, Do017424.1, Do017432.1, Do017434.1, Do017442.1, Do017456.1, Do017459.1, Do017462.1,
Do017467.1, Do017475.1, Do017477.1, Do017478.1, Do017479.1, Do017489.1, Do017495.1, Do017500.1, Do017508.1, Do017517.1, Do017519.1, Do017528.1, Do017531.1, Do017539.1, Do017540.1, Do017541.1, Do017552.1, Do017556.1, Do017557.1, Do017560.1, Do017562.1, Do017571.1, Do017576.1, Do017585.1, Do017589.1,
Do017592.1, Do017593.1, Do017595.1, Do017598.1, Do017616.1, Do017618.1, Do017620.1, Do017625.1, Do017627.1, Do017637.1, Do017657.1, Do017662.1, Do017663.1, Do017674.1, Do017681.1, Do017683.1, Do017706.1, Do017717.1, Do017736.1, Do017746.1, Do017748.1, Do017771.1, Do017774.1, Do017786.1, Do017791.1,
Do017797.1, Do017825.1, Do017826.1, Do017839.1, Do017844.1, Do017849.1, Do017851.1, Do017852.1, Do017853.1, Do017860.1, Do017864.1, Do017867.1, Do017885.1, Do017887.1, Do017898.1, Do017899.1, Do017910.1, Do017918.1, Do017923.1, Do017925.1, Do017934.1, Do017942.1, Do017970.1, Do017980.1, Do017995.1,
Do018024.1, Do018029.1, Do018038.1, Do018040.1, Do018051.1, Do018052.1, Do018057.1, Do018075.1, Do018076.1, Do018085.1, Do018097.1, Do018104.1, Do018106.1, Do018107.1, Do018108.1, Do018111.1, Do018138.1, Do018143.1, Do018145.1, Do018154.1, Do018157.1, Do018163.1, Do018168.1, Do018173.1, Do018178.1,
Do018181.1, Do018189.1, Do018207.1, Do018213.1, Do018214.1, Do018215.1, Do018227.1, Do018229.1, Do018234.1, Do018246.1, Do018247.1, Do018252.1, Do018254.1, Do018257.1, Do018258.1, Do018284.1, Do018293.1, Do018307.1, Do018310.1, Do018327.1, Do018330.1, Do018336.1, Do018363.1, Do018370.1, Do018372.1,
Do018388.1, Do018394.1, Do018402.1, Do018403.1, Do018406.1, Do018416.1, Do018421.1, Do018432.1, Do018439.1, Do018462.1, Do018463.1, Do018473.1, Do018474.1, Do018475.1, Do018477.1, Do018481.1, Do018488.1, Do018493.1, Do018502.1, Do018504.1, Do018505.1, Do018506.1, Do018509.1, Do018524.1, Do018529.1,
Do018531.1, Do018535.1, Do018549.1, Do018557.1, Do018561.1, Do018584.1, Do018588.1, Do018592.1, Do018600.1, Do018603.1, Do018633.1, Do018635.1, Do018637.1, Do018639.1, Do018647.1, Do018649.1, Do018658.1, Do018659.1, Do018665.1, Do018669.1, Do018678.1, Do018691.1, Do018700.1, Do018702.1, Do018720.1,
Do018727.1, Do018735.1, Do018739.1, Do018755.1, Do018756.1, Do018759.1, Do018760.1, Do018766.1, Do018773.1, Do018820.1, Do018824.1, Do018835.1, Do018841.1, Do018861.1, Do018868.1, Do018875.1, Do018898.1, Do018923.1, Do018924.1, Do018925.1, Do018933.1, Do018952.1, Do018954.1, Do018979.1, Do018987.1,
Do018990.1, Do018991.1, Do018993.1, Do019002.1, Do019017.1, Do019020.1, Do019028.1, Do019032.1, Do019044.1, Do019048.1, Do019049.1, Do019052.1, Do019081.1, Do019086.1, Do019088.1, Do019093.1, Do019098.1, Do019099.1, Do019102.1, Do019108.1, Do019114.1, Do019129.1, Do019137.1, Do019141.1, Do019144.1,
Do019145.1, Do019153.1, Do019170.1, Do019189.1, Do019197.1, Do019204.1, Do019206.1, Do019224.1, Do019247.1, Do019258.1, Do019267.1, Do019273.1, Do019277.1, Do019287.1, Do019291.1, Do019296.1, Do019297.1, Do019321.1, Do019327.1, Do019330.1, Do019337.1, Do019339.1, Do019341.1, Do019347.1, Do019348.1,
Do019365.1, Do019372.1, Do019376.1, Do019383.1, Do019398.1, Do019401.1, Do019403.1, Do019404.1, Do019412.1, Do019423.1, Do019428.1, Do019439.1, Do019452.1, Do019453.1, Do019455.1, Do019468.1, Do019476.1, Do019479.1, Do019483.1, Do019493.1, Do019514.1, Do019515.1, Do019523.1, Do019532.1, Do019537.1,
Do019539.1, Do019546.1, Do019556.1, Do019584.1, Do019591.1, Do019593.1, Do019604.1, Do019605.1, Do019613.1, Do019617.1, Do019635.1, Do019636.1, Do019643.1, Do019644.1, Do019647.1, Do019652.1, Do019664.1, Do019680.1, Do019683.1, Do019696.1, Do019697.1, Do019700.1, Do019708.1, Do019712.1, Do019713.1,
Do019718.1, Do019722.1, Do019727.1, Do019740.1, Do019742.1, Do019744.1, Do019745.1, Do019751.1, Do019779.1, Do019784.1, Do019802.1, Do019828.1, Do019830.1, Do019857.1, Do019871.1, Do019874.1, Do019886.1, Do019908.1, Do019909.1, Do019914.1, Do019919.1, Do019921.1, Do019951.1, Do019952.1, Do019961.1,
Do019963.1, Do019965.1, Do019972.1, Do019978.1, Do019989.1, Do019990.1, Do019992.1, Do019994.1, Do020008.1, Do020015.1, Do020025.1, Do020037.1, Do020047.1, Do020055.1, Do020066.1, Do020073.1, Do020084.1, Do020108.1, Do020114.1, Do020119.1, Do020122.1, Do020128.1, Do020140.1, Do020142.1, Do020143.1,
Do020146.1, Do020163.1, Do020173.1, Do020182.1, Do020184.1, Do020190.1, Do020192.1, Do020212.1, Do020214.1, Do020219.1, Do020220.1, Do020226.1, Do020231.1, Do020258.1, Do020264.1, Do020265.1, Do020286.1, Do020300.1, Do020304.1, Do020306.1, Do020322.1, Do020323.1, Do020344.1, Do020348.1, Do020350.1,
Do020353.1, Do020359.1, Do020370.1, Do020372.1, Do020376.1, Do020378.1, Do020391.1, Do020409.1, Do020414.1, Do020417.1, Do020427.1, Do020433.1, Do020446.1, Do020449.1, Do020453.1, Do020455.1, Do020462.1, Do020488.1, Do020500.1, Do020514.1, Do020524.1, Do020531.1, Do020543.1, Do020547.1, Do020566.1,
Do020570.1, Do020581.1, Do020586.1, Do020588.1, Do020609.1, Do020622.1, Do020630.1, Do020639.1, Do020653.1, Do020662.1, Do020676.1, Do020680.1, Do020688.1, Do020690.1, Do020694.1, Do020698.1, Do020707.1, Do020709.1, Do020717.1, Do020719.1, Do020739.1, Do020744.1, Do020752.1, Do020754.1, Do020763.1,
Do020765.1, Do020775.1, Do020780.1, Do020786.1, Do020794.1, Do020795.1, Do020803.1, Do020817.1, Do020822.1, Do020827.1, Do020832.1, Do020841.1, Do020843.1, Do020861.1, Do020864.1, Do020882.1, Do020890.1, Do020893.1, Do020899.1, Do020910.1, Do020914.1, Do020921.1, Do020928.1, Do020930.1, Do020932.1,
Do020956.1, Do020964.1, Do020966.1, Do020969.1, Do020975.1, Do020979.1, Do020984.1, Do020987.1, Do020995.1, Do021002.1, Do021016.1, Do021026.1, Do021043.1, Do021066.1, Do021068.1, Do021071.1, Do021090.1, Do021101.1, Do021104.1, Do021105.1, Do021108.1, Do021109.1, Do021126.1, Do021140.1, Do021141.1,
Do021144.1, Do021145.1, Do021153.1, Do021164.1, Do021172.1, Do021173.1, Do021177.1, Do021179.1, Do021182.1, Do021195.1, Do021203.1, Do021208.1, Do021213.1, Do021222.1, Do021223.1, Do021224.1, Do021231.1, Do021234.1, Do021258.1, Do021268.1, Do021274.1, Do021280.1, Do021285.1, Do021287.1, Do021289.1,
Do021298.1, Do021302.1, Do021316.1, Do021324.1, Do021334.1, Do021340.1, Do021347.1, Do021351.1, Do021353.1, Do021357.1, Do021361.1, Do021362.1, Do021382.1, Do021385.1, Do021388.1, Do021391.1, Do021405.1, Do021427.1, Do021435.1, Do021437.1, Do021438.1, Do021439.1, Do021440.1, Do021455.1, Do021458.1,
Do021481.1, Do021489.1, Do021492.1, Do021493.1, Do021494.1, Do021496.1, Do021498.1, Do021499.1, Do021511.1, Do021516.1, Do021526.1, Do021543.1, Do021547.1, Do021551.1, Do021558.1, Do021586.1, Do021587.1, Do021591.1, Do021592.1, Do021594.1, Do021595.1, Do021596.1, Do021607.1, Do021609.1, Do021611.1,
Do021613.1, Do021630.1, Do021633.1, Do021643.1, Do021646.1, Do021652.1, Do021653.1, Do021655.1, Do021662.1, Do021668.1, Do021679.1, Do021699.1, Do021700.1, Do021708.1, Do021723.1, Do021728.1, Do021735.1, Do021745.1, Do021746.1, Do021751.1, Do021770.1, Do021781.1, Do021783.1, Do021784.1, Do021789.1,
Do021793.1, Do021796.1, Do021814.1, Do021817.1, Do021823.1, Do021829.1, Do021837.1, Do021864.1, Do021865.1, Do021879.1, Do021894.1, Do021913.1, Do021919.1, Do021949.1, Do021956.1, Do021962.1, Do021965.1, Do021971.1, Do021977.1, Do021979.1, Do021981.1, Do021998.1, Do022000.1, Do022001.1, Do022006.1,
Do022007.1, Do022014.1, Do022018.1, Do022021.1, Do022024.1, Do022032.1, Do022033.1, Do022051.1, Do022052.1, Do022054.1, Do022061.1, Do022071.1, Do022072.1, Do022076.1, Do022080.1, Do022082.1, Do022086.1, Do022097.1, Do022103.1, Do022104.1, Do022110.1, Do022115.1, Do022118.1, Do022127.1, Do022134.1,
Do022147.1, Do022154.1, Do022164.1, Do022170.1, Do022174.1, Do022182.1, Do022189.1, Do022190.1, Do022197.1, Do022210.1, Do022221.1, Do022231.1, Do022251.1, Do022253.1, Do022269.1, Do022289.1, Do022314.1, Do022321.1, Do022329.1, Do022332.1, Do022337.1, Do022341.1, Do022358.1, Do022363.1, Do022369.1,
Do022379.1, Do022410.1, Do022412.1, Do022421.1, Do022429.1, Do022431.1, Do022436.1, Do022442.1, Do022444.1, Do022454.1, Do022456.1, Do022468.1, Do022472.1, Do022486.1, Do022495.1, Do022501.1, Do022510.1, Do022511.1, Do022520.1, Do022525.1, Do022527.1, Do022542.1, Do022546.1, Do022562.1, Do022569.1,
Do022572.1, Do022575.1, Do022585.1, Do022592.1, Do022595.1, Do022601.1, Do022609.1, Do022612.1, Do022619.1, Do022635.1, Do022639.1, Do022651.1, Do022658.1, Do022661.1, Do022667.1, Do022675.1, Do022677.1, Do022692.1, Do022694.1, Do022697.1, Do022715.1, Do022721.1, Do022726.1, Do022729.1, Do022730.1,
Do022731.1, Do022736.1, Do022762.1, Do022770.1, Do022776.1, Do022787.1, Do022789.1, Do022798.1, Do022817.1, Do022835.1, Do022841.1, Do022843.1, Do022853.1, Do022857.1, Do022876.1, Do022887.1, Do022892.1, Do022900.1, Do022904.1, Do022905.1, Do022914.1, Do022921.1, Do022922.1, Do022925.1, Do022930.1,
Do022941.1, Do022945.1, Do022953.1, Do022963.1, Do022968.1, Do022977.1, Do022979.1, Do022985.1, Do022986.1, Do022997.1, Do023012.1, Do023014.1, Do023024.1, Do023025.1, Do023029.1, Do023034.1, Do023049.1, Do023061.1, Do023062.1, Do023065.1, Do023068.1, Do023069.1, Do023082.1, Do023087.1, Do023097.1,
Do023099.1, Do023109.1, Do023111.1, Do023113.1, Do023134.1, Do023138.1, Do023151.1, Do023155.1, Do023158.1, Do023177.1, Do023184.1, Do023196.1, Do023202.1, Do023207.1, Do023209.1, Do023210.1, Do023212.1, Do023220.1, Do023221.1, Do023226.1, Do023231.1, Do023239.1, Do023250.1, Do023257.1, Do023265.1,
Do023267.1, Do023272.1, Do023279.1, Do023282.1, Do023298.1, Do023311.1, Do023314.1, Do023319.1, Do023322.1, Do023327.1, Do023340.1, Do023356.1, Do023360.1, Do023421.1, Do023425.1, Do023433.1, Do023435.1, Do023449.1, Do023450.1, Do023462.1, Do023464.1, Do023469.1, Do023477.1, Do023479.1, Do023481.1,
Do023484.1, Do023490.1, Do023497.1, Do023500.1, Do023503.1, Do023504.1, Do023537.1, Do023545.1, Do023546.1, Do023551.1, Do023554.1, Do023558.1, Do023561.1, Do023601.1, Do023615.1, Do023621.1, Do023622.1, Do023632.1, Do023633.1, Do023646.1, Do023658.1, Do023661.1, Do023667.1, Do023669.1, Do023693.1,
Do023695.1, Do023715.1, Do023717.1, Do023722.1, Do023731.1, Do023735.1, Do023736.1, Do023739.1, Do023740.1, Do023749.1, Do023752.1, Do023756.1, Do023765.1, Do023773.1, Do023792.1, Do023793.1, Do023797.1, Do023799.1, Do023802.1, Do023803.1, Do023821.1, Do023822.1, Do023826.1, Do023835.1, Do023850.1,
Do023853.1, Do023860.1, Do023861.1, Do023863.1, Do023901.1, Do023902.1, Do023905.1, Do023907.1, Do023916.1, Do023920.1, Do023921.1, Do023924.1, Do023927.1, Do023929.1, Do023930.1, Do023940.1, Do023955.1, Do023959.1, Do023964.1, Do023969.1, Do024003.1, Do024046.1, Do024073.1, Do024074.1, Do024086.1,
Do024088.1, Do024093.1, Do024096.1, Do024104.1, Do024130.1, Do024141.1, Do024166.1, Do024167.1, Do024171.1, Do024179.1, Do024180.1, Do024182.1, Do024191.1, Do024196.1, Do024210.1, Do024223.1, Do024227.1, Do024237.1, Do024241.1, Do024255.1, Do024265.1, Do024286.1, Do024299.1, Do024308.1, Do024324.1,
Do024333.1, Do024348.1, Do024350.1, Do024352.1, Do024355.1, Do024357.1, Do024366.1, Do024367.1, Do024368.1, Do024369.1, Do024395.1, Do024397.1, Do024405.1, Do024409.1, Do024418.1, Do024433.1, Do024434.1, Do024440.1, Do024444.1, Do024450.1, Do024461.1, Do024469.1, Do024483.1, Do024502.1, Do024503.1,
Do024507.1, Do024518.1, Do024520.1, Do024530.1, Do024538.1, Do024558.1, Do024564.1, Do024566.1, Do024568.1, Do024571.1, Do024576.1, Do024585.1, Do024605.1, Do024608.1, Do024613.1, Do024617.1, Do024633.1, Do024634.1, Do024639.1, Do024655.1, Do024660.1, Do024688.1, Do024695.1, Do024703.1, Do024716.1,
Do024717.1, Do024718.1, Do024724.1, Do024729.1, Do024748.1, Do024750.1, Do024753.1, Do024754.1, Do024756.1, Do024767.1, Do024776.1, Do024780.1, Do024791.1, Do024799.1, Do024810.1, Do024815.1, Do024821.1, Do024823.1, Do024831.1, Do024851.1, Do024853.1, Do024858.1, Do024861.1, Do024862.1, Do024897.1,
Do024901.1, Do024905.1, Do024909.1, Do024918.1, Do024928.1, Do024935.1, Do024957.1, Do024975.1, Do024994.1, Do024998.1, Do025007.1, Do025015.1, Do025023.1, Do025029.1, Do025035.1, Do025060.1, Do025064.1, Do025072.1, Do025076.1, Do025078.1, Do025086.1, Do025103.1, Do025106.1, Do025116.1, Do025141.1,
Do025142.1, Do025143.1, Do025148.1, Do025165.1, Do025174.1, Do025177.1, Do025192.1, Do025200.1, Do025216.1, Do025223.1, Do025227.1, Do025243.1, Do025247.1, Do025251.1, Do025253.1, Do025256.1, Do025264.1, Do025268.1, Do025270.1, Do025274.1, Do025277.1, Do025289.1, Do025292.1, Do025301.1, Do025312.1,
Do025313.1, Do025323.1, Do025325.1, Do025331.1, Do025340.1, Do025356.1, Do025358.1, Do025365.1, Do025371.1, Do025387.1, Do025395.1, Do025398.1, Do025405.1, Do025413.1, Do025414.1, Do025441.1, Do025447.1, Do025475.1, Do025479.1, Do025502.1, Do025506.1, Do025512.1, Do025522.1, Do025538.1, Do025556.1,
Do025579.1, Do025585.1, Do025610.1, Do025630.1, Do025633.1, Do025646.1, Do025682.1, Do025687.1, Do025701.1, Do025702.1, Do025711.1, Do025713.1, Do025748.1, Do025767.1, Do025774.1, Do025779.1, Do025780.1, Do025781.1, Do025783.1, Do025790.1, Do025791.1, Do025809.1, Do025828.1, Do025829.1, Do025839.1,
Do025849.1, Do025850.1, Do025887.1, Do025893.1, Do025898.1, Do025909.1, Do025913.1, Do025915.1, Do025942.1, Do025948.1, Do025951.1, Do025976.1, Do025986.1, Do025992.1, Do026008.1, Do026025.1, Do026034.1, Do026035.1, Do026050.1, Do026069.1, Do026073.1, Do026080.1, Do026084.1, Do026089.1, Do026113.1,
Do026127.1, Do026129.1, Do026135.1, Do026141.1, Do026150.1, Do026159.1, Do026181.1, Do026184.1, Do026185.1, Do026193.1, Do026204.1, Do026220.1, Do026231.1, Do026239.1, Do026246.1, Do026247.1, Do026252.1, Do026258.1, Do026269.1, Do026271.1, Do026280.1, Do026291.1, Do026305.1, Do026306.1, Do026318.1,
Do026320.1, Do026328.1, Do026329.1, Do026333.1, Do026336.1, Do026344.1, Do026376.1, Do026388.1, Do026398.1, Do026420.1, Do026433.1, Do026436.1, Do026448.1, Do026458.1, Do026459.1, Do026462.1, Do026463.1, Do026478.1, Do026493.1, Do026501.1, Do026504.1, Do026508.1, Do026509.1, Do026510.1, Do026512.1,
Do026514.1, Do026529.1, Do026530.1, Do026535.1, Do026556.1, Do026558.1, Do026559.1, Do026567.1, Do026574.1, Do026576.1, Do026594.1, Do026595.1, Do026596.1, Do026599.1, Do026601.1, Do026610.1, Do026631.1, Do026641.1, Do026642.1, Do026652.1, Do026657.1, Do026665.1, Do026671.1, Do026675.1, Do026681.1,
Do026684.1, Do026690.1, Do026703.1, Do026706.1, Do026710.1, Do026711.1, Do026712.1, Do026727.1, Do026740.1, Do026742.1, Do026748.1, Do026752.1, Do026755.1, Do026757.1, Do026768.1, Do026782.1, Do026797.1, Do026819.1, Do026821.1, Do026836.1, Do026841.1, Do026847.1, Do026859.1, Do026860.1, Do026872.1,
Do026874.1, Do026875.1, Do026879.1, Do026882.1, Do026885.1, Do026892.1, Do026899.1, Do026925.1, Do026956.1, Do026970.1, Do026980.1, Do026987.1, Do026995.1, Do026996.1, Do027013.1, Do027015.1, Do027019.1, Do027032.1, Do027033.1, Do027057.1, Do027060.1, Do027061.1, Do027063.1, Do027071.1, Do027079.1,
Do027080.1, Do027083.1, Do027089.1, Do027090.1, Do027091.1, Do027092.1, Do027094.1, Do027101.1, Do027111.1, Do027156.1, Do027163.1, Do027167.1, Do027177.1, Do027182.1, Do027184.1, Do027185.1, Do027204.1, Do027213.1, Do027215.1, Do027228.1, Do027229.1, Do027248.1, Do027261.1, Do027266.1, Do027311.1,
Do027315.1, Do027346.1, Do027364.1, Do027366.1, Do027373.1, Do027377.1, Do027383.1, Do027396.1, Do027397.1, Do027404.1, Do027421.1, Do027444.1, Do027449.1, Do027462.1, Do027464.1, Do027467.1, Do027469.1, Do027485.1, Do027486.1, Do027498.1, Do027500.1, Do027506.1, Do027508.1, Do027510.1, Do027520.1,
Do027533.1, Do027547.1, Do027564.1, Do027568.1, Do027571.1, Do027576.1, Do027579.1, Do027580.1, Do027610.1, Do027663.1, Do027676.1, Do027684.1, Do027686.1, Do027692.1, Do027700.1, Do027726.1, Do027730.1, Do027747.1, Do027748.1, Do027750.1, Do027761.1, Do027768.1, Do027769.1, Do027774.1, Do027776.1,
Do027780.1, Do027792.1, Do027801.1, Do027832.1, Do027843.1, Do027856.1, Do027880.1, Do027882.1, Do027889.1, Do027891.1, Do027896.1, Do027898.1, Do027899.1, Do027908.1, Do027911.1, Do027931.1, Do027936.1, Do027938.1, Do027945.1, Do027952.1, Do027954.1, Do027956.1, Do028004.1, Do028012.1, Do028016.1,
Do028034.1, Do028038.1, Do028042.1, Do028061.1, Do028064.1, Do028086.1, Do028097.1, Do028111.1, Do028118.1, Do028121.1, Do028124.1, Do028125.1, Do028126.1, Do028129.1, Do028130.1, Do028141.1, Do028143.1, Do028152.1, Do028158.1, Do028181.1, Do028182.1, Do028189.1, Do028215.1, Do028234.1, Do028254.1,
Do028256.1, Do028281.1, Do028297.1, Do028299.1, Do028302.1, Do028326.1, Do028334.1, Do028347.1, Do028350.1, Do028362.1, Do028364.1, Do028365.1, Do028366.1, Do028370.1, Do028374.1, Do028379.1, Do028413.1, Do028416.1, Do028417.1, Do028418.1, Do028419.1, Do028426.1, Do028442.1, Do028443.1, Do028455.1,
Do028456.1, Do028459.1, Do028471.1, Do028484.1, Do028488.1, Do028500.1, Do028515.1, Do028520.1, Do028539.1, Do028543.1, Do028546.1, Do028549.1, Do028554.1, Do028562.1, Do028563.1, Do028566.1, Do028607.1, Do028609.1, Do028613.1, Do028626.1, Do028629.1, Do028640.1, Do028645.1, Do028661.1, Do028678.1,
Do028679.1, Do028684.1, Do028700.1, Do028705.1, Do028746.1, Do028748.1, Do028749.1, Do028755.1, Do028764.1, Do028767.1, Do028773.1, Do028777.1, Do028801.1, Do028802.1, Do028809.1, Do028826.1, Do028827.1, Do028829.1, Do028834.1, Do028840.1, Do028842.1, Do028844.1, Do028857.1, Do028864.1, Do028870.1,
Do028887.1, Do028909.1, Do028915.1, Do028922.1, Do028926.1, Do028937.1, Do028942.1, Do028951.1, Do028960.1, Do028963.1, Do028966.1, Do028969.1, Do028984.1, Do028985.1, Do028990.1, Do029003.1, Do029004.1, Do029009.1, Do029011.1, Do029024.1, Do029026.1, Do029035.1, Do029051.1, Do029052.1, Do029054.1,
Do029060.1, Do029067.1, Do029078.1, Do029088.1, Do029100.1, Do029107.1, Do029109.1, Do029111.1, Do029113.1, Do029125.1, Do029129.1, Do029143.1, Do029152.1, Do029159.1, Do029161.1, Do029164.1, Do029166.1, Do029179.1, Do029189.1, Do029190.1, Do029204.1, Do029216.1, Do029222.1, Do029230.1, Do029240.1,
Do029243.1, Do029259.1, Do029266.1, Do029269.1, Do029272.1, Do029273.1, Do029282.1, Do029288.1, Do029306.1, Do029323.1, Do029325.1, Do029336.1, Do029343.1, Do029345.1, Do029351.1, Do029354.1, Do029362.1, Do029364.1, Do029378.1, Do029395.1, Do029419.1, Do029422.1, Do029424.1, Do029435.1, Do029439.1,
Do029440.1, Do029449.1, Do029451.1, Do029483.1, Do029485.1, Do029486.1, Do029518.1, Do029527.1, Do029545.1, Do029561.1, Do029565.1, Do029571.1, Do029575.1, Do029577.1, Do029578.1, Do029584.1, Do029596.1, Do029623.1, Do029626.1, Do029628.1, Do029632.1, Do029638.1, Do029645.1, Do029657.1, Do029672.1,
Do029677.1, Do029694.1, Do029728.1, Do029742.1, Do029746.1, Do029756.1, Do029759.1, Do029760.1, Do029771.1, Do029778.1, Do029789.1, Do029820.1, Do029840.1, Do029855.1, Do029865.1, Do029868.1, Do029883.1, Do029899.1, Do029927.1, Do029930.1, Do029951.1, Do029964.1, Do029974.1, Do029976.1, Do029982.1,
Do029988.1, Do030009.1, Do030017.1, Do030033.1, Do030039.1, Do030041.1, Do030049.1, Do030050.1, Do030063.1, Do030074.1, Do030078.1, Do030093.1, Do030096.1, Do030097.1, Do030105.1, Do030114.1, Do030124.1, Do030125.1, Do030144.1, Do030152.1
